USP26: predicted functional interactions
Reactome functional interaction network. Organism: Homo sapiens.

USP26 has a predicted functional interaction (classifier score) with USP17L5 (0.89), USP37 (0.89).